Organism: Saccharomonospora glauca K62. Proteins placed by automatic annotation (unreviewed entries).

Sub-pathway: phenylpyruvate from prephenate
Step 1 of 1: prephenate dehydratase (EC 4.2.1.51). Genes: SacglDRAFT_00177 (I1CWR6)
  prephenate + H(+) = 3-phenylpyruvate + CO2 + H2O [RHEA:21648]

Pathway: L-phenylalanine biosynthesis (amino-acid biosynthesis) in Saccharomonospora glauca K62.
